Organism: Yersinia canariae. Proteins placed by automatic annotation (unreviewed entries).

Other members. Genes: glgX (F0T03_20870, A0A857F668)

Pathway: glycogen degradation (glycan degradation) in Yersinia canariae.
